# Protein homeostasis > proteolysis > aspartic-type peptidase activities

Organism: Lotus japonicus
Source: MapMan bin assignment (MapMan store resource 543)

Protein homeostasis > proteolysis > aspartic-type peptidase activities > A1-class protease (Pepsin) (71):
- lotjagi1g1v0043800
- lotjagi1g1v0088800
- lotjagi1g1v0095700
- lotjagi1g1v0149400
- lotjagi1g1v0158000
- lotjagi1g1v0324300
- lotjagi1g1v0326900
- lotjagi1g1v0348000
- lotjagi1g1v0486300
- lotjagi1g1v0529700
- lotjagi1g1v0683000
- lotjagi1g1v0735800
- lotjagi1g1v0744400
- lotjagi1g1v0751400
- lotjagi1g1v0774900
- lotjagi1g1v0793100
- lotjagi2g1v0024900
- lotjagi2g1v0136300
- lotjagi2g1v0136500_lc
- lotjagi2g1v0178400
- lotjagi2g1v0210700
- lotjagi2g1v0211600
- lotjagi2g1v0279800
- lotjagi2g1v0281900
- lotjagi2g1v0378300
- lotjagi2g1v0424000
- lotjagi2g1v0448100
- lotjagi3g1v0043400_lc
- lotjagi3g1v0050500
- lotjagi3g1v0082000
- lotjagi3g1v0109400
- lotjagi3g1v0131300
- lotjagi3g1v0135000
- lotjagi3g1v0171300
- lotjagi3g1v0187200
- lotjagi3g1v0317300
- lotjagi3g1v0320400
- lotjagi3g1v0320700
- lotjagi3g1v0346500
- lotjagi3g1v0482000
- lotjagi3g1v0520700
- lotjagi4g1v0012200
- lotjagi4g1v0098400
- lotjagi4g1v0132200
- lotjagi4g1v0132300
- lotjagi4g1v0199500
- lotjagi4g1v0412500
- lotjagi4g1v0451300
- lotjagi5g1v0088600
- lotjagi5g1v0165200
- lotjagi5g1v0165300
- lotjagi5g1v0165500
- lotjagi5g1v0191300
- lotjagi5g1v0202900
- lotjagi5g1v0233800
- lotjagi6g1v0055000
- lotjagi6g1v0062900
- lotjagi6g1v0085200
- lotjagi6g1v0137200_lc
- lotjagi6g1v0155000
- lotjagi6g1v0174700
- lotjagi6g1v0175600
- lotjagi6g1v0217600
- lotjagi6g1v0278600
- lotjagi6g1v0292400
- lotjagi6g1v0297400
- lotjagi6g1v0297600
- lotjagi6g1v0297700
- lotjagi6g1v0297800
- lotjagi6g1v0297900
- lotjagi6g1v0298000

Identifier: 19.4.3
Parent bin: Protein homeostasis > proteolysis
Child terms with annotated genes: Protein homeostasis > proteolysis > aspartic-type peptidase activities > A1-class protease (Pepsin) (71)
